# Lipid metabolism > fatty acid biosynthesis > acetyl-CoA generation > plastidial pyruvate kinase

Organism: Oryza alta
Source: MapMan bin assignment (PLAZA 5.0)

Genes assigned to this bin (8):
GWHGAZTO025939 GWHGAZTO042313 GWHGAZTO056554 GWHGAZTO075884 GWHGAZTO062161 GWHGAZTO009922 GWHGAZTO089960 GWHGAZTO004226

Identifier: 5.1.2.1
Parent bin: Lipid metabolism > fatty acid biosynthesis > acetyl-CoA generation
